Organism: Keratinibaculum paraultunense. Proteins placed by automatic annotation (unreviewed entries).

Member: beta-ketoacyl-[acyl-carrier-protein] synthase III (EC 2.3.1.180); branched-chain beta-ketoacyl-[acyl-carrier-protein] synthase (EC 2.3.1.300). Genes: fabH (EDD65_103140, A0A4R3L079)
  malonyl-[ACP] + acetyl-CoA + H(+) = 3-oxobutanoyl-[ACP] + CO2 + CoA [RHEA:12080]
  2-methylpropanoyl-CoA + malonyl-[ACP] + H(+) = 4-methyl-3-oxopentanoyl-[ACP] + CO2 + CoA [RHEA:42268]
  3-methylbutanoyl-CoA + malonyl-[ACP] + H(+) = 5-methyl-3-oxohexanoyl-[ACP] + CO2 + CoA [RHEA:42272]
  (2S)-2-methylbutanoyl-CoA + malonyl-[ACP] + H(+) = (4S)-4-methyl-3-oxohexanoyl-[ACP] + CO2 + CoA [RHEA:42276]
Member: 3-oxoacyl-[acyl-carrier-protein] reductase (EC 1.1.1.100). Genes: EDD65_103143 (A0A4R3KY27)
  a (3R)-hydroxyacyl-[ACP] + NADP(+) = a 3-oxoacyl-[ACP] + NADPH + H(+) [RHEA:17397]
Member: beta-ketoacyl-[acyl-carrier-protein] synthase I (EC 2.3.1.41); beta-ketoacyl-[acyl-carrier-protein] synthase II (EC 2.3.1.179). Genes: EDD65_103145 (A0A4R3KZA7)
  a fatty acyl-[ACP] + malonyl-[ACP] + H(+) = a 3-oxoacyl-[ACP] + holo-[ACP] + CO2 [RHEA:22836]
  (9Z)-hexadecenoyl-[ACP] + malonyl-[ACP] + H(+) = 3-oxo-(11Z)-octadecenoyl-[ACP] + holo-[ACP] + CO2 [RHEA:55040]
Other members. Genes: acpP (EDD65_105100, A0A4R3KWV3), acpP (EDD65_103144, A0A4R3L1E5)

Pathway: fatty acid biosynthesis (lipid metabolism) in Keratinibaculum paraultunense.
